A KEGG organism pathway
Organism: Ferruginibacter albus (Prokaryotes > Bacteria > Bacteroidota > Ferruginibacter)
The steps and any description are KEGG's general ones. This genome's genes are matched to them by orthology.

## Reaction sequence 1 (genes listed for only part of it)
(1) Tetrahydrofolate <=> 5,10-Methylenetetrahydrofolate. 5,10-Methylenetetrahydrofolate + Glycine + H2O <=> Tetrahydrofolate + L-Serine (R00945, EC 2.1.2.1). Catalysed by glycine hydroxymethyltransferase: K9M53_02510.
(2) 5,10-Methylenetetrahydrofolate <=> 5,10-Methenyltetrahydrofolate. 5,10-Methylenetetrahydrofolate + NADP+ <=> 5,10-Methenyltetrahydrofolate + NADPH (R01220, EC 1.5.1.5). Catalysed by methylenetetrahydrofolate dehydrogenase (NADP+) / methenyltetrahydrofolate cyclohydrolase: K9M53_14225.
(3) 5,10-Methenyltetrahydrofolate <=> 10-Formyltetrahydrofolate. 5,10-Methenyltetrahydrofolate + H2O <=> 10-Formyltetrahydrofolate + H+ (R01655, EC 3.5.4.9). Catalysed by methylenetetrahydrofolate dehydrogenase (NADP+) / methenyltetrahydrofolate cyclohydrolase: K9M53_14225.
(4) 10-Formyltetrahydrofolate <=> Tetrahydrofolate. Reaction R00943. No gene is listed for this step.

## Further reactions
- 5-Methyltetrahydrofolate <=> Tetrahydrofolate. 5-Methyltetrahydrofolate + L-Homocysteine <=> Tetrahydrofolate + L-Methionine (R00946, EC 2.1.1.13). Catalysed by 5-methyltetrahydrofolate--homocysteine methyltransferase: metH (K9M53_00910), K9M53_00915.
- Tetrahydrofolate <=> 5,10-Methylenetetrahydrofolate. [Protein]-S8-aminomethyldihydrolipoyllysine + Tetrahydrofolate <=> Dihydrolipoylprotein + 5,10-Methylenetetrahydrofolate + Ammonia (R04125, EC 2.1.2.10). Catalysed by glycine cleavage system T protein (aminomethyltransferase): gcvT (K9M53_00125).
- 5,10-Methylenetetrahydrofolate <=> Dihydrofolate. dUMP + 5,10-Methylenetetrahydrofolate <=> Dihydrofolate + dTMP (R02101, EC 2.1.1.45). Catalysed by thymidylate synthase: K9M53_01770.
- Dihydrofolate <=> Tetrahydrofolate. Tetrahydrofolate + NAD+ <=> Dihydrofolate + NADH + H+ (R00936, EC 1.5.1.3). Catalysed by dihydrofolate reductase: K9M53_01775.
- Dihydrofolate <=> Tetrahydrofolate. Tetrahydrofolate + NADP+ <=> Dihydrofolate + NADPH + H+ (R00939, EC 1.5.1.3). Catalysed by dihydrofolate reductase: K9M53_01775.
- 5,10-Methylenetetrahydrofolate => 5-Methyltetrahydrofolate. 5-Methyltetrahydrofolate + NAD+ <=> 5,10-Methylenetetrahydrofolate + NADH + H+ (R07168, EC 1.5.1.54). Catalysed by methylenetetrahydrofolate reductase (NADH): metF (K9M53_15645).
- 5,10-Methenyltetrahydrofolate => Folinic acid. Folinic acid <=> 5,10-Methenyltetrahydrofolate + H2O (R02300, EC 2.1.2.10). Catalysed by glycine cleavage system T protein (aminomethyltransferase): gcvT.
- Folinic acid => 5,10-Methenyltetrahydrofolate. ATP + Folinic acid + H+ <=> ADP + Orthophosphate + 5,10-Methenyltetrahydrofolate (R02301, EC 6.3.3.2). Catalysed by 5-formyltetrahydrofolate cyclo-ligase: K9M53_08590.
- 5,10-Methenyltetrahydrofolate => Tetrahydrofolate. 5'-Phosphoribosylglycinamide + 5,10-Methenyltetrahydrofolate + H2O <=> 5'-Phosphoribosyl-N-formylglycinamide + Tetrahydrofolate (R04326, EC 2.1.2.2). Catalysed by phosphoribosylglycinamide formyltransferase 1: K9M53_00385.
- 10-Formyltetrahydrofolate => Tetrahydrofolate. L-Methionyl-tRNA + 10-Formyltetrahydrofolate <=> Tetrahydrofolate + N-Formylmethionyl-tRNA (R03940, EC 2.1.2.9). Catalysed by methionyl-tRNA formyltransferase: fmt (K9M53_01830), K9M53_08840.
- 10-Formyltetrahydrofolate <=> Tetrahydrofolate. 10-Formyltetrahydrofolate + 5'-Phosphoribosylglycinamide <=> Tetrahydrofolate + 5'-Phosphoribosyl-N-formylglycinamide (R04325, EC 2.1.2.2). Catalysed by phosphoribosylglycinamide formyltransferase 1: K9M53_00385.
- 10-Formyltetrahydrofolate <=> Tetrahydrofolate. 10-Formyltetrahydrofolate + 1-(5'-Phosphoribosyl)-5-amino-4-imidazolecarboxamide <=> Tetrahydrofolate + 1-(5'-Phosphoribosyl)-5-formamido-4-imidazolecarboxamide (R04560, EC 2.1.2.3). Catalysed by phosphoribosylaminoimidazolecarboxamide formyltransferase / IMP cyclohydrolase: purH (K9M53_14960).
- Folate => Tetrahydrofolate. Tetrahydrofolate + 2 NAD+ <=> Folate + 2 NADH + 2 H+ (R00937, EC 1.5.1.3). Catalysed by dihydrofolate reductase: K9M53_01775.
- Folate => Tetrahydrofolate. Tetrahydrofolate + 2 NADP+ <=> Folate + 2 NADPH + 2 H+ (R00940, EC 1.5.1.3). Catalysed by dihydrofolate reductase: K9M53_01775.
- Folate <=> Dihydrofolate. Dihydrofolate + NAD+ <=> Folate + NADH + H+ (R02235, EC 1.5.1.3). Catalysed by dihydrofolate reductase: K9M53_01775.
- Folate <=> Dihydrofolate. Dihydrofolate + NADP+ <=> Folate + NADPH + H+ (R02236, EC 1.5.1.3). Catalysed by dihydrofolate reductase: K9M53_01775.

This pathway is One carbon pool by folate - Ferruginibacter albus.
KEGG pathway fei00670
Class: Metabolism > Metabolism of cofactors and vitamins

## Modules complete in this genome
- Glycine cleavage system (M00621)
